L-alanine degradation via transaminase pathway in Pseudocercospora fijiensis CIRAD86

Class: Amino-acid degradation. Proteins placed by automatic annotation (unreviewed entries).

Other members. Genes: MYCFIDRAFT_125681 (N1Q6M0)
